Organism: Homo sapiens
Source: HumanCyc 17.1
This pathway was predicted computationally in this organism.

Reaction steps:
1. D-sorbitol + NAD+ => H+ + D-fructose + NADH (EC 1.1.1.14)
   enzyme: Sorbitol dehydrogenase, encoded by SORD
   enzyme: sorbitol dehydrogenase, gene not recorded

Genes (2): SORD, GCK

Pathway name: sorbitol degradation I

Identifier: PWY-4101
Synonyms: sorbitol utilization
Pathway class: Alditol Degradation
Evidence: computational
